Oxidative phosphorylation in Neobacillus cucumis

Class: Energy metabolism. Proteins placed by automatic annotation (unreviewed entries).

Member: cytochrome-c oxidase (EC 7.1.1.9). Genes: ctaD (CVD27_07710, A0A2N5HLL0)
  4 Fe(II)-[cytochrome c] + O2 + 8 H(+)(in) = 4 Fe(III)-[cytochrome c] + 2 H2O + 4 H(+)(out) [RHEA:11436]
Member: cytochrome-c oxidase (EC 7.1.1.9). Genes: qoxB (CVD27_06025, A0A2N5HNX5)
  4 Fe(II)-[cytochrome c] + O2 + 8 H(+)(in) = 4 Fe(III)-[cytochrome c] + 2 H2O + 4 H(+)(out) [RHEA:11436]
  2 a quinol + O2 = 2 a quinone + 2 H2O [RHEA:55376]
